Organism: Pyricularia oryzae 70-15. Proteins placed by automatic annotation (unreviewed entries).

Member: triose-phosphate isomerase (EC 5.3.1.1). Genes: MGG_08905 (G4MVL8), MGG_03094 (G5EHD0)
  D-glyceraldehyde 3-phosphate = dihydroxyacetone phosphate [RHEA:18585]
Member: phosphoenolpyruvate carboxykinase (ATP) (EC 4.1.1.49). Genes: MGG_00450 (G4NC30)
  oxaloacetate + ATP = phosphoenolpyruvate + ADP + CO2 [RHEA:18617]
Member: pyruvate carboxylase (EC 6.4.1.1). Genes: MGG_07756 (G4N0N1)
  hydrogencarbonate + pyruvate + ATP = oxaloacetate + ADP + phosphate + H(+) [RHEA:20844]

Pathway: gluconeogenesis (carbohydrate biosynthesis) in Pyricularia oryzae 70-15.
